# Protein biosynthesis > translation initiation > Pre-Initiation Complex (PIC) module > eIF2 Met-tRNA binding factor activity > eIF2-GDP recycling complex (eIF2B) > component eIF2B-epsilon

Organism: Trifolium pratense
Source: MapMan bin assignment (PLAZA 5.0)

Genes assigned to this bin (3):
- TPR.G28883
- TPR.G33341
- TPR.G33351

Identifier: 17.4.1.2.3.5
Parent bin: Protein biosynthesis > translation initiation > Pre-Initiation Complex (PIC) module > eIF2 Met-tRNA binding factor activity > eIF2-GDP recycling complex (eIF2B)
